Starch and sucrose metabolism - Pseudomonas eucalypticola
KEGG pathway pez00500
Organism: Pseudomonas eucalypticola (Prokaryotes > Bacteria > other Gammaproteobacteria > Pseudomonas)
Projected from a reference pathway through KEGG orthologs, so not all of it need apply to this organism.
Class: Metabolism > Carbohydrate metabolism

Trehalose biosynthesis, D-glucose-1P => trehalose (module M00565, partly present):
(1) D-Glucose 1-phosphate => ADP-glucose. Reaction R00948. No gene is listed for this step.
(2) ADP-glucose => Amylose. ADP-glucose + Amylose <=> ADP + Amylose (R02421, EC 2.4.1.21). Catalysed by starch synthase: glgA (HWQ56_18050).
(3) Amylose <=> Starch (R02110, EC 2.4.1.18). Catalysed by 1,4-alpha-glucan branching enzyme: glgB (HWQ56_17475).
(4) Starch => Maltodextrin. Starch + n H2O <=> (n+1) Maltodextrin (R11261, EC 3.2.1.68). Catalysed by isoamylase: glgX (HWQ56_18075).
(5) Maltodextrin <=> 1-alpha-D-[(1->4)-alpha-D-Glucosyl](n-1)-alpha-D-glucopyranoside (R01824, EC 5.4.99.15). Catalysed by (1->4)-alpha-D-glucan 1-alpha-D-glucosylmutase: HWQ56_18065.
(6) 1-alpha-D-[(1->4)-alpha-D-Glucosyl](n-1)-alpha-D-glucopyranoside => alpha,alpha-Trehalose. 1-alpha-D-[(1->4)-alpha-D-Glucosyl](n-1)-alpha-D-glucopyranoside + H2O <=> alpha,alpha-Trehalose + Maltodextrin (R11256, EC 3.2.1.141). Catalysed by maltooligosyltrehalose trehalohydrolase: treZ (HWQ56_18055).

Glycogen degradation, glycogen => glucose-6P (module M00855, partly present):
(1) Starch => D-Glucose 1-phosphate. Starch + Orthophosphate <=> Amylose + D-Glucose 1-phosphate (R02111, EC 2.4.1.1). Catalysed by glycogen phosphorylase: HWQ56_02045; 4-alpha-glucanotransferase: malQ (HWQ56_18060).
(2) D-Glucose 1-phosphate <=> D-Glucose 6-phosphate (R08639, EC 5.4.2.2). Catalysed by phosphoglucomutase: HWQ56_12370; phosphomannomutase / phosphoglucomutase: HWQ56_27985.

Further reactions:
D-Glucose 1-phosphate => UDP-glucose. UTP + D-Glucose 1-phosphate <=> Diphosphate + UDP-glucose (R00289, EC 2.7.7.9). Catalysed by UTP--glucose-1-phosphate uridylyltransferase: galU (HWQ56_13135).
D-Glucose => D-Glucose 6-phosphate. ATP + D-Glucose <=> ADP + D-Glucose 6-phosphate (R00299, EC 2.7.1.2). Catalysed by glucokinase: HWQ56_05315.
alpha,alpha-Trehalose => D-Glucose. alpha,alpha-Trehalose + H2O <=> 2 D-Glucose (R00010, EC 3.2.1.28). Catalysed by alpha,alpha-trehalase: treA (HWQ56_15775).
D-Glucose 6-phosphate <=> D-Fructose 6-phosphate (R00771, EC 5.3.1.9). Catalysed by glucose-6-phosphate isomerase: pgi (HWQ56_03910).
alpha-Maltose 1-phosphate => Amylose. alpha-Maltose 1-phosphate + Amylose(n) <=> Orthophosphate + Amylose(n+2) (R09994, EC 2.4.99.16). Catalysed by starch synthase (maltosyl-transferring): HWQ56_17485.
Cellobiose => D-Glucose. Cellobiose + H2O <=> 2 D-Glucose (R00306, EC 3.2.1.21). Catalysed by beta-glucosidase: HWQ56_14590, HWQ56_14655, HWQ56_18520, HWQ56_19165, bglX (HWQ56_23470); beta-glucosidase: HWQ56_09885.
Cellodextrin => Cellobiose + D-Glucose. Cellodextrin + (n-2) H2O <=> (n-2) D-Glucose + Cellobiose (R02887, EC 3.2.1.21). Catalysed by beta-glucosidase: HWQ56_14590, HWQ56_14655, HWQ56_18520, HWQ56_19165, bglX; beta-glucosidase: HWQ56_09885.
Starch <=> Dextrin + Maltose (R02112, EC 3.2.1.1). Catalysed by maltose alpha-D-glucosyltransferase / alpha-amylase: treS (HWQ56_17480).
Maltose <=> alpha,alpha-Trehalose (R01557, EC 5.4.99.16). Catalysed by maltose alpha-D-glucosyltransferase / alpha-amylase: treS.
Maltose => D-Glucose + Amylose. Amylose + n D-Glucose <=> n Maltose (R05196, EC 2.4.1.25). Catalysed by 4-alpha-glucanotransferase: malQ.
Maltodextrin => Maltose. Maltodextrin + H2O <=> Maltose (R11262, EC 3.2.1.1). Catalysed by maltose alpha-D-glucosyltransferase / alpha-amylase: treS.
D-Fructose => D-Fructose 6-phosphate. ATP + D-Fructose <=> ADP + D-Fructose 6-phosphate (R00760, EC 2.7.1.4). Catalysed by fructokinase: HWQ56_13930.
UDP-glucose => Cellulose. UDP-glucose + Cellulose <=> UDP + Cellulose (R02889, EC 2.4.1.12). Catalysed by cellulose synthase (UDP-forming): bcsA (HWQ56_28190).
beta-D-Glucoside => D-Glucose. beta-D-Glucoside + H2O <=> D-Glucose + ROH (R03527, EC 3.2.1.21). Catalysed by beta-glucosidase: HWQ56_14590, HWQ56_14655, HWQ56_18520, HWQ56_19165, bglX; beta-glucosidase: HWQ56_09885.
